9823 (GEMsforTrophicLevels): Fatty acid activation (endoplasmic reticular)
Organism: Sus scrofa
55 reactions and 10 genes.

- AMP + lauroyl-CoA + PPi <-> ATP + CoA + lauric acid in the endoplasmic reticulum. Long-Chain-Fatty-Acid Coenzyme A Ligase (EC 6.2.1.3), encoded by ACSBG1 or SLC27A2 or ACSL4 or ACSBG2 or MEIKIN or ACSL6 or ACSL1 or ACSL3 or ACSL5.
- AMP + PPi + tridecanoyl-CoA <-> ATP + CoA + tridecylic acid in the endoplasmic reticulum. Long-Chain-Fatty-Acid Coenzyme A Ligase (EC 6.2.1.3), encoded by ACSBG1 or SLC27A2 or ACSL4 or ACSBG2 or MEIKIN or ACSL6 or ACSL1 or ACSL3 or ACSL5.
- AMP + myristoyl-CoA + PPi <-> ATP + CoA + myristic acid in the endoplasmic reticulum. Long-Chain-Fatty-Acid Coenzyme A Ligase (EC 6.2.1.3), encoded by ACSBG1 or SLC27A2 or ACSL4 or ACSBG2 or MEIKIN or ACSL6 or ACSL1 or ACSL3 or ACSL5.
- 5-tetradecenoyl-CoA + AMP + PPi <-> ATP + CoA + physeteric acid in the endoplasmic reticulum. Long-Chain-Fatty-Acid Coenzyme A Ligase (EC 6.2.1.3), encoded by ACSBG1 or SLC27A2 or ACSL4 or ACSBG2 or MEIKIN or ACSL6 or ACSL1 or ACSL3 or ACSL5.
- (9E)-tetradecenoic acid + ATP + CoA <-> (9E)-tetradecenoyl-CoA + AMP + PPi in the endoplasmic reticulum. Long-Chain-Fatty-Acid Coenzyme A Ligase (EC 6.2.1.3), encoded by ACSBG1 or SLC27A2 or ACSL4 or ACSBG2 or MEIKIN or ACSL6 or ACSL1 or ACSL3 or ACSL5.
- (7Z)-tetradecenoic acid + ATP + CoA <-> (7Z)-tetradecenoyl-CoA + AMP + PPi in the endoplasmic reticulum. Long-Chain-Fatty-Acid Coenzyme A Ligase (EC 6.2.1.3), encoded by ACSBG1 or SLC27A2 or ACSL4 or ACSBG2 or MEIKIN or ACSL6 or ACSL1 or ACSL3 or ACSL5.
- AMP + pentadecanoyl-CoA + PPi <-> ATP + CoA + pentadecylic acid in the endoplasmic reticulum. Long-Chain-Fatty-Acid Coenzyme A Ligase (EC 6.2.1.3), encoded by ACSBG1 or SLC27A2 or ACSL4 or ACSBG2 or MEIKIN or ACSL6 or ACSL1 or ACSL3 or ACSL5.
- AMP + palmitoyl-CoA + PPi <-> ATP + CoA + palmitate in the endoplasmic reticulum. HMR_2949 (EC 6.2.1.3), encoded by ACSBG1 or SLC27A2 or ACSL4 or ACSBG2 or MEIKIN or ACSL6 or ACSL1 or ACSL3 or ACSL5. PMID 8584017, 10548543, 17379924, 17681178.
- 7-hexadecenoyl-CoA + AMP + PPi <-> 7-palmitoleic acid + ATP + CoA in the endoplasmic reticulum. Long-Chain-Fatty-Acid Coenzyme A Ligase (EC 6.2.1.3), encoded by ACSBG1 or SLC27A2 or ACSL4 or ACSBG2 or MEIKIN or ACSL6 or ACSL1 or ACSL3 or ACSL5.
- AMP + palmitoleoyl-CoA + PPi <-> ATP + CoA + palmitolate in the endoplasmic reticulum. HMR_2952 (EC 6.2.1.3), encoded by ACSBG1 or SLC27A2 or ACSL4 or ACSBG2 or MEIKIN or ACSL6 or ACSL1 or ACSL3 or ACSL5. PMID 8584017, 9784915, 10479480.
- AMP + heptadecanoyl-CoA + PPi <-> ATP + CoA + margaric acid in the endoplasmic reticulum. Long-Chain-Fatty-Acid Coenzyme A Ligase (EC 6.2.1.3), encoded by ACSBG1 or SLC27A2 or ACSL4 or ACSBG2 or MEIKIN or ACSL6 or ACSL1 or ACSL3 or ACSL5.
- (10Z)-heptadecenoic acid + ATP + CoA <-> (10Z)-heptadecenoyl-CoA + AMP + PPi in the endoplasmic reticulum. Long-Chain-Fatty-Acid Coenzyme A Ligase (EC 6.2.1.3), encoded by ACSBG1 or SLC27A2 or ACSL4 or ACSBG2 or MEIKIN or ACSL6 or ACSL1 or ACSL3 or ACSL5.
- 9-heptadecenoyl-CoA + AMP + PPi <-> 9-heptadecylenic acid + ATP + CoA in the endoplasmic reticulum. Long-Chain-Fatty-Acid Coenzyme A Ligase (EC 6.2.1.3), encoded by ACSBG1 or SLC27A2 or ACSL4 or ACSBG2 or MEIKIN or ACSL6 or ACSL1 or ACSL3 or ACSL5.
- AMP + PPi + stearoyl-CoA <-> ATP + CoA + stearate in the endoplasmic reticulum. Long-Chain-Fatty-Acid Coenzyme A Ligase (EC 6.2.1.3), encoded by ACSBG1 or LOC100158115 or SLC27A2 or ACSL4 or ACSBG2 or MEIKIN or ACSL6 or ACSL1 or ACSL3 or ACSL5. PMID 8584017.
- ATP + CoA + oleate -> AMP + oleoyl-CoA + PPi in the endoplasmic reticulum. HMR_2959 (EC 6.2.1.3), encoded by ACSBG1 or SLC27A2 or ACSL4 or ACSBG2 or MEIKIN or ACSL6 or ACSL1 or ACSL3 or ACSL5. PMID 8584017.
- (9E)-octadecenoyl-CoA + AMP + PPi <-> ATP + CoA + elaidate in the endoplasmic reticulum. Long-Chain-Fatty-Acid Coenzyme A Ligase (EC 6.2.1.3), encoded by ACSBG1 or SLC27A2 or ACSL4 or ACSBG2 or MEIKIN or ACSL6 or ACSL1 or ACSL3 or ACSL5.
- (13Z)-octadecenoic acid + ATP + CoA <-> (13Z)-octadecenoyl-CoA + AMP + PPi in the endoplasmic reticulum. Long-Chain-Fatty-Acid Coenzyme A Ligase (EC 6.2.1.3), encoded by ACSBG1 or SLC27A2 or ACSL4 or ACSBG2 or MEIKIN or ACSL6 or ACSL1 or ACSL3 or ACSL5.
- AMP + cis-vaccenoyl-CoA + PPi <-> ATP + cis-vaccenic acid + CoA in the endoplasmic reticulum. Long-Chain-Fatty-Acid Coenzyme A Ligase (EC 6.2.1.3), encoded by ACSBG1 or SLC27A2 or ACSL4 or ACSBG2 or MEIKIN or ACSL6 or ACSL1 or ACSL3 or ACSL5.
- (6Z,9Z)-octadecadienoic acid + ATP + CoA <-> (6Z,9Z)-octadecadienoyl-CoA + AMP + PPi in the endoplasmic reticulum. Long-Chain-Fatty-Acid Coenzyme A Ligase (EC 6.2.1.3), encoded by ACSBG1 or SLC27A2 or ACSL4 or ACSBG2 or MEIKIN or ACSL6 or ACSL1 or ACSL3 or ACSL5.
- AMP + nonadecanoyl-CoA + PPi <-> ATP + CoA + nonadecylic acid in the endoplasmic reticulum. Long-Chain-Fatty-Acid Coenzyme A Ligase (EC 6.2.1.3), encoded by ACSBG1 or SLC27A2 or ACSL4 or ACSBG2 or MEIKIN or ACSL6 or ACSL1 or ACSL3 or ACSL5.
- AMP + eicosanoyl-CoA + PPi <-> ATP + CoA + eicosanoate in the endoplasmic reticulum. Long-Chain-Fatty-Acid Coenzyme A Ligase (EC 6.2.1.3), encoded by ACSBG1 or SLC27A2 or ACSL4 or ACSBG2 or MEIKIN or ACSL6 or ACSL1 or ACSL3 or ACSL5.
- (11Z)-eicosenoyl-CoA + AMP + PPi <-> ATP + cis-gondoic acid + CoA in the endoplasmic reticulum. Long-Chain-Fatty-Acid Coenzyme A Ligase (EC 6.2.1.3), encoded by ACSBG1 or SLC27A2 or ACSL4 or ACSBG2 or MEIKIN or ACSL6 or ACSL1 or ACSL3 or ACSL5.
- (13Z)-eicosenoic acid + ATP + CoA <-> (13Z)-eicosenoyl-CoA + AMP + PPi in the endoplasmic reticulum. Long-Chain-Fatty-Acid Coenzyme A Ligase (EC 6.2.1.3), encoded by ACSBG1 or SLC27A2 or ACSL4 or ACSBG2 or MEIKIN or ACSL6 or ACSL1 or ACSL3 or ACSL5.
- 9-eicosenoic acid + ATP + CoA <-> 9-eicosenoyl-CoA + AMP + PPi in the endoplasmic reticulum. Long-Chain-Fatty-Acid Coenzyme A Ligase (EC 6.2.1.3), encoded by ACSBG1 or SLC27A2 or ACSL4 or ACSBG2 or MEIKIN or ACSL6 or ACSL1 or ACSL3 or ACSL5.
- (8Z,11Z)-eicosadienoyl-CoA + AMP + PPi <-> 8,11-eicosadienoic acid + ATP + CoA in the endoplasmic reticulum. Long-Chain-Fatty-Acid Coenzyme A Ligase (EC 6.2.1.3), encoded by ACSBG1 or SLC27A2 or ACSL4 or ACSBG2 or MEIKIN or ACSL6 or ACSL1 or ACSL3 or ACSL5.
- (5Z,8Z,11Z)-eicosatrienoyl-CoA + AMP + PPi <-> ATP + CoA + mead acid in the endoplasmic reticulum. Long-Chain-Fatty-Acid Coenzyme A Ligase (EC 6.2.1.3), encoded by ACSBG1 or SLC27A2 or ACSL4 or ACSBG2 or MEIKIN or ACSL6 or ACSL1 or ACSL3 or ACSL5.
- AMP + heneicosanoyl-CoA + PPi <-> ATP + CoA + henicosanoic acid in the endoplasmic reticulum. Long-Chain-Fatty-Acid Coenzyme A Ligase (EC 6.2.1.3), encoded by ACSBG1 or SLC27A2 or ACSL4 or ACSBG2 or MEIKIN or ACSL6 or ACSL1 or ACSL3 or ACSL5.
- AMP + docosanoyl-CoA + PPi <-> ATP + behenic acid + CoA in the endoplasmic reticulum. Long-Chain-Fatty-Acid Coenzyme A Ligase (EC 6.2.1.3), encoded by ACSBG1 or SLC27A2 or ACSL4 or ACSBG2 or MEIKIN or ACSL6 or ACSL1 or ACSL3 or ACSL5.
- (13Z)-docosenoyl-CoA + AMP + PPi <-> ATP + cis-erucic acid + CoA in the endoplasmic reticulum. Long-Chain-Fatty-Acid Coenzyme A Ligase (EC 6.2.1.3), encoded by ACSBG1 or SLC27A2 or ACSL4 or ACSBG2 or MEIKIN or ACSL6 or ACSL1 or ACSL3 or ACSL5.
- (11Z)-docosenoyl-CoA + AMP + PPi <-> ATP + cis-cetoleic acid + CoA in the endoplasmic reticulum. Long-Chain-Fatty-Acid Coenzyme A Ligase (EC 6.2.1.3), encoded by ACSBG1 or SLC27A2 or ACSL4 or ACSBG2 or MEIKIN or ACSL6 or ACSL1 or ACSL3 or ACSL5.
- AMP + PPi + tricosanoyl-CoA <-> ATP + CoA + tricosanoic acid in the endoplasmic reticulum. Long-Chain-Fatty-Acid Coenzyme A Ligase (EC 6.2.1.3), encoded by ACSBG1 or SLC27A2 or ACSL4 or ACSBG2 or MEIKIN or ACSL6 or ACSL1 or ACSL3 or ACSL5.
- AMP + PPi + tetracosanoyl-CoA <-> ATP + CoA + lignocerate in the endoplasmic reticulum. Long-Chain-Fatty-Acid Coenzyme A Ligase (EC 6.2.1.3), encoded by ACSBG1 or SLC27A2 or ACSL4 or ACSBG2 or MEIKIN or ACSL6 or ACSL1 or ACSL3 or ACSL5.
- (15Z)-tetracosenoyl-CoA + AMP + PPi <-> ATP + CoA + nervonic acid in the endoplasmic reticulum. Long-Chain-Fatty-Acid Coenzyme A Ligase (EC 6.2.1.3), encoded by ACSBG1 or SLC27A2 or ACSL4 or ACSBG2 or MEIKIN or ACSL6 or ACSL1 or ACSL3 or ACSL5.
- AMP + hexacosanoyl-CoA + PPi <-> ATP + cerotic acid + CoA in the endoplasmic reticulum. Long-Chain-Fatty-Acid Coenzyme A Ligase (EC 6.2.1.3), encoded by ACSBG1 or SLC27A2 or ACSL4 or ACSBG2 or MEIKIN or ACSL6 or ACSL1 or ACSL3 or ACSL5.
- AMP + hexacosenoyl-CoA + PPi <-> ATP + CoA + ximenic acid in the endoplasmic reticulum. Long-Chain-Fatty-Acid Coenzyme A Ligase (EC 6.2.1.3), encoded by ACSBG1 or SLC27A2 or ACSL4 or ACSBG2 or MEIKIN or ACSL6 or ACSL1 or ACSL3 or ACSL5.
- AMP + linolenoyl-CoA + PPi <-> ATP + CoA + linolenate in the endoplasmic reticulum. HMR_2981 (EC 6.2.1.3), encoded by ACSBG1 or SLC27A2 or ACSL4 or ACSBG2 or MEIKIN or ACSL6 or ACSL1 or ACSL3 or ACSL5.
- (6Z,9Z,12Z,15Z)-octadecatetraenoyl-CoA + AMP + PPi <-> ATP + CoA + stearidonic acid in the endoplasmic reticulum. Long-Chain-Fatty-Acid Coenzyme A Ligase (EC 6.2.1.3), encoded by ACSBG1 or SLC27A2 or ACSL4 or ACSBG2 or MEIKIN or ACSL6 or ACSL1 or ACSL3 or ACSL5.
- (8Z,11Z,14Z,17Z)-eicosatetraenoyl-CoA + AMP + PPi <-> ATP + CoA + omega-3-arachidonic acid in the endoplasmic reticulum. Long-Chain-Fatty-Acid Coenzyme A Ligase (EC 6.2.1.3), encoded by ACSBG1 or SLC27A2 or ACSL4 or ACSBG2 or MEIKIN or ACSL6 or ACSL1 or ACSL3 or ACSL5.
- (5Z,8Z,11Z,14Z,17Z)-eicosapentaenoyl-CoA + AMP + PPi <-> ATP + CoA + EPA in the endoplasmic reticulum. HMR_2984 (EC 6.2.1.3), encoded by ACSBG1 or SLC27A2 or ACSL4 or ACSBG2 or MEIKIN or ACSL6 or ACSL1 or ACSL3 or ACSL5. PMID 10479480, 9784915.
- (7Z,10Z,13Z,16Z,19Z)-docosapentaenoyl-CoA + AMP + PPi <-> ATP + CoA + DPA in the endoplasmic reticulum. Long-Chain-Fatty-Acid Coenzyme A Ligase (EC 6.2.1.3), encoded by ACSBG1 or SLC27A2 or ACSL4 or ACSBG2 or MEIKIN or ACSL6 or ACSL1 or ACSL3 or ACSL5.
- (9Z,12Z,15Z,18Z,21Z)-TPA + ATP + CoA <-> (9Z,12Z,15Z,18Z,21Z)-tetracosapentaenoyl-CoA + AMP + PPi in the endoplasmic reticulum. Long-Chain-Fatty-Acid Coenzyme A Ligase (EC 6.2.1.3), encoded by ACSBG1 or SLC27A2 or ACSL4 or ACSBG2 or MEIKIN or ACSL6 or ACSL1 or ACSL3 or ACSL5.
- (6Z,9Z,12Z,15Z,18Z,21Z)-THA + ATP + CoA <-> (6Z,9Z,12Z,15Z,18Z,21Z)-tetracosahexaenoyl-CoA + AMP + PPi in the endoplasmic reticulum. HMR_2987 (EC 6.2.1.3), encoded by ACSBG1 or SLC27A2 or ACSL4 or ACSBG2 or MEIKIN or ACSL6 or ACSL1 or ACSL3 or ACSL5. PMID 9784915.
- (4Z,7Z,10Z,13Z,16Z,19Z)-docosahexaenoyl-CoA + AMP + PPi <-> ATP + CoA + DHA in the endoplasmic reticulum. Long-Chain-Fatty-Acid Coenzyme A Ligase (EC 6.2.1.3), encoded by ACSBG1 or SLC27A2 or ACSL4 or ACSBG2 or MEIKIN or ACSL6 or ACSL1 or ACSL3 or ACSL5.
- (11Z,14Z,17Z)-eicosatrienoic acid + ATP + CoA <-> (11Z,14Z,17Z)-eicosatrienoyl-CoA + AMP + PPi in the endoplasmic reticulum. Long-Chain-Fatty-Acid Coenzyme A Ligase (EC 6.2.1.3), encoded by ACSBG1 or SLC27A2 or ACSL4 or ACSBG2 or MEIKIN or ACSL6 or ACSL1 or ACSL3 or ACSL5.
- 13,16,19-docosatrienoic acid + ATP + CoA <-> 13,16,19-docosatrienoyl-CoA + AMP + PPi in the endoplasmic reticulum. Long-Chain-Fatty-Acid Coenzyme A Ligase (EC 6.2.1.3), encoded by ACSBG1 or SLC27A2 or ACSL4 or ACSBG2 or MEIKIN or ACSL6 or ACSL1 or ACSL3 or ACSL5.
- AMP + linoleoyl-CoA + PPi <-> ATP + CoA + linoleate in the endoplasmic reticulum. HMR_2991 (EC 6.2.1.3), encoded by ACSBG1 or SLC27A2 or ACSL4 or ACSBG2 or MEIKIN or ACSL6 or ACSL1 or ACSL3 or ACSL5. PMID 8584017.
- AMP + gamma-linolenoyl-CoA + PPi <-> ATP + CoA + gamma-linolenate in the endoplasmic reticulum. HMR_2992 (EC 6.2.1.3), encoded by ACSBG1 or SLC27A2 or ACSL4 or ACSBG2 or MEIKIN or ACSL6 or ACSL1 or ACSL3 or ACSL5. PMID 8584017.
- AMP + dihomo-gamma-linolenoyl-CoA + PPi <-> ATP + CoA + dihomo-gamma-linolenate in the endoplasmic reticulum. Long-Chain-Fatty-Acid Coenzyme A Ligase (EC 6.2.1.3), encoded by ACSBG1 or SLC27A2 or ACSL4 or ACSBG2 or MEIKIN or ACSL6 or ACSL1 or ACSL3 or ACSL5.
- AMP + arachidonyl-CoA + PPi <-> arachidonate + ATP + CoA in the endoplasmic reticulum. HMR_2996 (EC 6.2.1.3), encoded by ACSBG1 or SLC27A2 or ACSL4 or ACSBG2 or MEIKIN or ACSL6 or ACSL1 or ACSL3 or ACSL5. PMID 8584017, 12525535, 11889465.
- (7Z,10Z,13Z,16Z)-docosatetraenoyl-CoA + AMP + PPi <-> adrenic acid + ATP + CoA in the endoplasmic reticulum. Long-Chain-Fatty-Acid Coenzyme A Ligase (EC 6.2.1.3), encoded by ACSBG1 or SLC27A2 or ACSL4 or ACSBG2 or MEIKIN or ACSL6 or ACSL1 or ACSL3 or ACSL5.
- (9Z,12Z,15Z,18Z)-TTA + ATP + CoA <-> (9Z,12Z,15Z,18Z)-tetracosatetraenoyl-CoA + AMP + PPi in the endoplasmic reticulum. Long-Chain-Fatty-Acid Coenzyme A Ligase (EC 6.2.1.3), encoded by ACSBG1 or SLC27A2 or ACSL4 or ACSBG2 or MEIKIN or ACSL6 or ACSL1 or ACSL3 or ACSL5.
- (6Z,9Z,12Z,15Z,18Z)-TPA + ATP + CoA <-> (6Z,9Z,12Z,15Z,18Z)-tetracosapentaenoyl-CoA + AMP + PPi in the endoplasmic reticulum. HMR_3000 (EC 6.2.1.3), encoded by ACSBG1 or SLC27A2 or ACSL4 or ACSBG2 or MEIKIN or ACSL6 or ACSL1 or ACSL3 or ACSL5. PMID 10479480, 9784915.
- (4Z,7Z,10Z,13Z,16Z)-DPA + ATP + CoA <-> (4Z,7Z,10Z,13Z,16Z)-docosapentaenoyl-CoA + AMP + PPi in the endoplasmic reticulum. Long-Chain-Fatty-Acid Coenzyme A Ligase (EC 6.2.1.3), encoded by ACSBG1 or SLC27A2 or ACSL4 or ACSBG2 or MEIKIN or ACSL6 or ACSL1 or ACSL3 or ACSL5.
- (11Z,14Z)-eicosadienoic acid + ATP + CoA <-> (11Z,14Z)-eicosadienoyl-CoA + AMP + PPi in the endoplasmic reticulum. Long-Chain-Fatty-Acid Coenzyme A Ligase (EC 6.2.1.3), encoded by ACSBG1 or SLC27A2 or ACSL4 or ACSBG2 or MEIKIN or ACSL6 or ACSL1 or ACSL3 or ACSL5.
- (13Z,16Z)-docosadienoic acid + ATP + CoA <-> (13Z,16Z)-docosadienoyl-CoA + AMP + PPi in the endoplasmic reticulum. Long-Chain-Fatty-Acid Coenzyme A Ligase (EC 6.2.1.3), encoded by ACSBG1 or SLC27A2 or ACSL4 or ACSBG2 or MEIKIN or ACSL6 or ACSL1 or ACSL3 or ACSL5.